Clusters of the STRING functional association network
Organism: Glycine max
Each line gives the genes, then the name.

LOC100792447, I1J6X2_SOYBN, I1JGS5_SOYBN, I1MW22_SOYBN, K7KDC2_SOYBN, K7L6R5_SOYBN, K7M7X6_SOYBN -> Atg1/ULK1 kinase complex, and Serine/threonine-protein kinase Atg1-like
A0A0R0HIN7, A0A0R0JCG3, I1JAU3_SOYBN, I1LFT3_SOYBN, I1MJW7_SOYBN -> Etoposide-induced protein 2.4 (EI24), and SNARE associated Golgi protein
LOC100305892, A0A0R0G9G6, A0A0R0HK29, A0A368ULF3, I1KND4_SOYBN, I1L6P4_SOYBN, I1M420_SOYBN, I1N3L3_SOYBN, K7K9D3_SOYBN, K7KU33_SOYBN -> EXS family, and Autophagy protein Atg8 ubiquitin-like
LOC100305892, I1KND4_SOYBN, I1L6P4_SOYBN, I1M420_SOYBN, K7K9D3_SOYBN -> Autophagy protein Atg8 ubiquitin-like, and EXS family
LOC100788868, I1JDL2_SOYBN, I1N5A1_SOYBN, I1N5L4_SOYBN, K7KXM5_SOYBN, K7LUM3_SOYBN -> Peptidase C26, gamma-glutamyl-gamma-aminobutyrate hydrolase PuuD-like, and BCAS3-like
LOC100797411, A0A0R0ISX9, I1MKL0_SOYBN, I1MUU1_SOYBN, K7M199_SOYBN -> Mixed, incl. Response to redox state, and Peptidyl-prolyl cis-trans isomerase FKBP19-like
PIP2-14, PIP2-8, LOC100820170, LOC100817735, C6T5Q4_SOYBN, COL9, I1J610_SOYBN, I1JBG7_SOYBN, I1JYW5_SOYBN, I1KAL4_SOYBN, I1KWF4_SOYBN, I1L3C2_SOYBN, I1L3C6_SOYBN, I1L3V2_SOYBN, I1LGN7_SOYBN, I1LSY9_SOYBN, I1LYI3_SOYBN, I1LZD8_SOYBN, I1M587_SOYBN, I1MJ89_SOYBN, I1MKL5_SOYBN, I1MQH0_SOYBN, I1MUZ8_SOYBN, I1MV63_SOYBN, I1N4K4_SOYBN, I1N735_SOYBN, I1NBR9_SOYBN, I1NCY4_SOYBN, K7K265_SOYBN, K7K7W0_SOYBN, K7KH30_SOYBN, K7KLI3_SOYBN, K7KN79_SOYBN, K7KV68_SOYBN, K7L774_SOYBN, K7L778_SOYBN, K7LHH3_SOYBN, K7LHS0_SOYBN, K7MNU0_SOYBN, K7N0A5_SOYBN, K7N0K6_SOYBN, K7N1D6_SOYBN -> Mostly uncharacterized, incl. Universal stress protein A family, and Putative nuclear localisation signal
LOC100820170, C6T5Q4_SOYBN, I1J610_SOYBN, I1JYW5_SOYBN, I1KAL4_SOYBN, I1KWF4_SOYBN, I1L3C2_SOYBN, I1L3C6_SOYBN, I1LGN7_SOYBN, I1LZD8_SOYBN, I1M587_SOYBN, I1MKL5_SOYBN, I1MUZ8_SOYBN, I1N4K4_SOYBN, I1N735_SOYBN, K7K265_SOYBN, K7K7W0_SOYBN, K7KH30_SOYBN, K7KLI3_SOYBN, K7KV68_SOYBN, K7LHH3_SOYBN, K7LHS0_SOYBN, K7MNU0_SOYBN, K7N0A5_SOYBN -> Mixed, incl. Putative nuclear localisation signal, and Probable zinc-ribbon domain
LOC100820170, I1J610_SOYBN, I1JYW5_SOYBN, I1KAL4_SOYBN, I1KWF4_SOYBN, I1L3C6_SOYBN, I1LGN7_SOYBN, I1LZD8_SOYBN, I1MUZ8_SOYBN, I1N4K4_SOYBN, K7K265_SOYBN, K7K7W0_SOYBN, K7KH30_SOYBN, K7KLI3_SOYBN, K7KV68_SOYBN, K7LHH3_SOYBN, K7LHS0_SOYBN, K7N0A5_SOYBN -> Mixed, incl. Putative nuclear localisation signal, and Probable zinc-ribbon domain
LOC100820170, I1J610_SOYBN, I1JYW5_SOYBN, I1KAL4_SOYBN, I1KWF4_SOYBN, I1LZD8_SOYBN, I1N4K4_SOYBN, K7K265_SOYBN, K7K7W0_SOYBN, K7LHH3_SOYBN, K7LHS0_SOYBN -> Mixed, incl. Putative nuclear localisation signal, and Root meristem growth
I1JYW5_SOYBN, I1KWF4_SOYBN, I1LZD8_SOYBN, K7K7W0_SOYBN, K7LHH3_SOYBN -> Mixed, incl. Putative nuclear localisation signal, and Root meristem growth
PIP2-14, PIP2-8, LOC100817735, COL9, I1JBG7_SOYBN, I1L3V2_SOYBN, I1LSY9_SOYBN, I1MQH0_SOYBN, I1MV63_SOYBN, I1NBR9_SOYBN, I1NCY4_SOYBN, K7KN79_SOYBN, K7L774_SOYBN, K7N0K6_SOYBN, K7N1D6_SOYBN -> Mixed, incl. Metal-nicotianamine transporter YSL-like, and Universal stress protein PHOS32/34
PIP2-14, PIP2-8, COL9, I1JBG7_SOYBN, I1L3V2_SOYBN, I1LSY9_SOYBN, I1MQH0_SOYBN, I1NCY4_SOYBN, K7N0K6_SOYBN, K7N1D6_SOYBN -> Mixed, incl. Metal-nicotianamine transporter YSL-like, and Universal stress protein PHOS32/34
PIP2-8, I1JBG7_SOYBN, I1MQH0_SOYBN, K7N0K6_SOYBN, K7N1D6_SOYBN -> Metal-nicotianamine transporter YSL-like, and Universal stress protein A family
PIP2-14, COL9, I1L3V2_SOYBN, I1LSY9_SOYBN, I1NCY4_SOYBN -> Universal stress protein PHOS32/34, and Metal-nicotianamine transporter YSL-like
LOC100817735, I1MV63_SOYBN, I1NBR9_SOYBN, K7KN79_SOYBN, K7L774_SOYBN -> Universal stress protein PHOS32/34, and Endoplasmic reticulum localization
LOC100817001, A0A0R0FTH1, LOC102659833, LOC100777564, I1KBF6_SOYBN, I1L3C9_SOYBN, I1L3N3_SOYBN, I1LDG6_SOYBN, I1MP72_SOYBN, I1MQ10_SOYBN, I1NFI9_SOYBN, I1NH22_SOYBN, K7K730_SOYBN, K7KZ03_SOYBN, K7L7Q6_SOYBN, K7LDB7_SOYBN, K7LDY1_SOYBN, K7LGR6_SOYBN, K7LW49_SOYBN, K7M3P8_SOYBN, K7M941_SOYBN, K7MHS2_SOYBN, MYB48 -> Mixed, incl. Myb/SANT-like DNA-binding domain 4, and Transcription factor IND-like
LOC100808860, I1JJ86_SOYBN, I1KMV6_SOYBN, K7MGX2_SOYBN, K7MR15_SOYBN, K7MSE1_SOYBN -> Mixed, incl. CPL domain, and rDNA heterochromatin
LOC100817001, A0A0R0FTH1, LOC102659833, I1KBF6_SOYBN, I1L3C9_SOYBN, I1L3N3_SOYBN, I1MQ10_SOYBN, I1NH22_SOYBN, K7LDY1_SOYBN, K7LGR6_SOYBN, K7MHS2_SOYBN -> Fruit ripening, and Myb/SANT-like DNA-binding domain 4
A0A0R0FTH1, I1L3N3_SOYBN, I1NH22_SOYBN, K7LDY1_SOYBN, K7LGR6_SOYBN, K7MHS2_SOYBN -> Fruit ripening, and Myb/SANT-like DNA-binding domain 4
I1LDG6_SOYBN, I1MP72_SOYBN, I1NFI9_SOYBN, K7K730_SOYBN, K7KZ03_SOYBN, K7L7Q6_SOYBN, K7LDB7_SOYBN, K7LW49_SOYBN, K7M3P8_SOYBN, K7M941_SOYBN, MYB48 -> Transcription factor IND-like, and Myb/SANT-like DNA-binding domain 4
I1MP72_SOYBN, I1NFI9_SOYBN, K7K730_SOYBN, K7L7Q6_SOYBN, K7M3P8_SOYBN -> Transcription factor IND-like, and Myb/SANT-like DNA-binding domain 4
GA2OX6, LOC100809329, LOC100813185, A0A0R0LKR7, LOC100781238, C6ZIG0_SOYBN, I1JBD7_SOYBN, I1JKI1_SOYBN, I1JQU5_SOYBN, I1JUH8_SOYBN, I1K1R2_SOYBN, I1K8Z6_SOYBN, I1KH57_SOYBN, I1KIK7_SOYBN, I1KVA1_SOYBN, I1L0N0_SOYBN, I1L3G4_SOYBN, I1L7M7_SOYBN, I1LAH7_SOYBN, I1LFR2_SOYBN, I1LIX4_SOYBN, I1M1F8_SOYBN, I1M2Q0_SOYBN, I1M3J1_SOYBN, I1M3J2_SOYBN, I1M5P4_SOYBN, CYP701A16, I1M9M3_SOYBN, I1MC96_SOYBN, I1MCK0_SOYBN, I1MF31_SOYBN, I1MJ38_SOYBN, I1MRU9_SOYBN, I1MWM9_SOYBN, I1NBF0_SOYBN, I1NG95_SOYBN, I1NGN3_SOYBN, GMTPS2, K7KF96_SOYBN, K7KPY5_SOYBN, K7L3H8_SOYBN, GMDW1, K7LW84_SOYBN, K7LW87_SOYBN, GLYMA_U002000, K7MLN5_SOYBN, K7MM91_SOYBN, K7MQ88_SOYBN, K7N503_SOYBN -> Diterpenoid biosynthesis
LOC100809329, LOC100813185, A0A0R0LKR7, LOC100781238, C6ZIG0_SOYBN, I1JBD7_SOYBN, I1JKI1_SOYBN, I1JQU5_SOYBN, I1JUH8_SOYBN, I1K1R2_SOYBN, I1K8Z6_SOYBN, I1KH57_SOYBN, I1KIK7_SOYBN, I1KVA1_SOYBN, I1L0N0_SOYBN, I1L7M7_SOYBN, I1LAH7_SOYBN, I1LFR2_SOYBN, I1LIX4_SOYBN, I1M1F8_SOYBN, I1M2Q0_SOYBN, I1M3J1_SOYBN, I1M3J2_SOYBN, I1M5P4_SOYBN, CYP701A16, I1M9M3_SOYBN, I1MC96_SOYBN, I1MCK0_SOYBN, I1MF31_SOYBN, I1MJ38_SOYBN, I1MRU9_SOYBN, I1MWM9_SOYBN, I1NBF0_SOYBN, I1NGN3_SOYBN, GMTPS2, K7KF96_SOYBN, K7KPY5_SOYBN, K7L3H8_SOYBN, GMDW1, K7LW84_SOYBN, K7LW87_SOYBN, K7MLN5_SOYBN, K7MM91_SOYBN -> Diterpenoid biosynthesis
LOC100809329, LOC100813185, A0A0R0LKR7, LOC100781238, C6ZIG0_SOYBN, I1JBD7_SOYBN, I1JKI1_SOYBN, I1JQU5_SOYBN, I1JUH8_SOYBN, I1K8Z6_SOYBN, I1KH57_SOYBN, I1KIK7_SOYBN, I1KVA1_SOYBN, I1L0N0_SOYBN, I1L7M7_SOYBN, I1LFR2_SOYBN, I1LIX4_SOYBN, I1M1F8_SOYBN, I1M2Q0_SOYBN, I1M3J1_SOYBN, I1M5P4_SOYBN, CYP701A16, I1M9M3_SOYBN, I1MC96_SOYBN, I1MCK0_SOYBN, I1MF31_SOYBN, I1MJ38_SOYBN, I1MRU9_SOYBN, I1MWM9_SOYBN, I1NBF0_SOYBN, I1NGN3_SOYBN, GMTPS2, K7KF96_SOYBN, K7L3H8_SOYBN, GMDW1, K7LW87_SOYBN, K7MLN5_SOYBN, K7MM91_SOYBN -> Diterpenoid biosynthesis
LOC100809329, LOC100813185, A0A0R0LKR7, LOC100781238, C6ZIG0_SOYBN, I1JBD7_SOYBN, I1JKI1_SOYBN, I1JQU5_SOYBN, I1JUH8_SOYBN, I1K8Z6_SOYBN, I1KH57_SOYBN, I1KIK7_SOYBN, I1KVA1_SOYBN, I1L0N0_SOYBN, I1L7M7_SOYBN, I1LIX4_SOYBN, I1M2Q0_SOYBN, I1M3J1_SOYBN, I1M5P4_SOYBN, CYP701A16, I1M9M3_SOYBN, I1MC96_SOYBN, I1MCK0_SOYBN, I1MJ38_SOYBN, I1MRU9_SOYBN, I1MWM9_SOYBN, I1NBF0_SOYBN, I1NGN3_SOYBN, GMTPS2, K7L3H8_SOYBN, GMDW1, K7LW87_SOYBN, K7MLN5_SOYBN -> Diterpenoid biosynthesis
LOC100809329, LOC100813185, A0A0R0LKR7, LOC100781238, C6ZIG0_SOYBN, I1JKI1_SOYBN, I1JQU5_SOYBN, I1JUH8_SOYBN, I1KH57_SOYBN, I1KIK7_SOYBN, I1KVA1_SOYBN, I1L0N0_SOYBN, I1L7M7_SOYBN, I1LIX4_SOYBN, I1M2Q0_SOYBN, I1M5P4_SOYBN, CYP701A16, I1M9M3_SOYBN, I1MC96_SOYBN, I1MCK0_SOYBN, I1MJ38_SOYBN, I1MRU9_SOYBN, I1MWM9_SOYBN, I1NBF0_SOYBN, I1NGN3_SOYBN, GMTPS2, GMDW1, K7MLN5_SOYBN -> Diterpenoid biosynthesis
LOC100809329, LOC100813185, A0A0R0LKR7, LOC100781238, C6ZIG0_SOYBN, I1JKI1_SOYBN, I1JQU5_SOYBN, I1KH57_SOYBN, I1KIK7_SOYBN, I1KVA1_SOYBN, I1LIX4_SOYBN, I1M2Q0_SOYBN, I1M5P4_SOYBN, CYP701A16, I1MC96_SOYBN, I1MCK0_SOYBN, I1MJ38_SOYBN, I1NBF0_SOYBN, I1NGN3_SOYBN, GMTPS2, GMDW1, K7MLN5_SOYBN -> Diterpenoid biosynthesis
LOC100813185, A0A0R0LKR7, LOC100781238, I1JKI1_SOYBN, I1KIK7_SOYBN, I1LIX4_SOYBN, CYP701A16, I1MC96_SOYBN, GMTPS2, GMDW1 -> Mixed, incl. Ent-kaurenoate oxidase activity, and Ent-kaurene oxidase, chloroplastic
LOC100813185, CYP701A16, I1MC96_SOYBN, GMTPS2, GMDW1 -> Ent-kaurene oxidase, chloroplastic, and Ent-kaurenoate oxidase activity
C6ZIG0_SOYBN, I1KVA1_SOYBN, I1MCK0_SOYBN, I1MJ38_SOYBN, I1NBF0_SOYBN, K7MLN5_SOYBN -> Gibberellin 3-beta-dioxygenase activity, and C-19 gibberellin 2-beta-dioxygenase activity
A0A0R0FNS1, EIF6, A0A0R0HV63, A0A0R0IF42, LOC100787986, C6SWN6_SOYBN, C6TEF1_SOYBN, C6TJM4_SOYBN, C6TNW3_SOYBN, I1J7C8_SOYBN, I1JLC4_SOYBN, I1L3P5_SOYBN, I1LM96_SOYBN, I1LRL9_SOYBN, I1LU06_SOYBN, I1M487_SOYBN, EIF6-2, I1MWG7_SOYBN, I1MWH0_SOYBN, I1NIE5_SOYBN, K7L2E8_SOYBN, EIF6-3, K7LZN7_SOYBN, K7M771_SOYBN, K7MKJ8_SOYBN, K7MPV2_SOYBN -> Mixed, incl. Translation initiation factor 6, and Ras GTPase GNL1-like
A0A0R0FCP5, A0A0R0FDC9, A0A0R0FWJ8, A0A0R0G3Q4, LOC100789941, A0A0R0HJV6, A0A0R0I8H8, A0A0R0IFA7, A0A0R0ITV2, A0A0R0IWY8, A0A0R0J2U9, LOC100813145, A0A0R0J5F9, LOC100782970, A0A0R0KLG9, LOC100816981, LOC100789278, C6TMF5_SOYBN, I1JEX8_SOYBN, I1JUH4_SOYBN, I1JUH5_SOYBN, I1JY04_SOYBN, I1K8Z3_SOYBN, I1KAR7_SOYBN, I1KR03_SOYBN, I1KRG9_SOYBN, I1KVA2_SOYBN, I1L7I9_SOYBN, I1LLL6_SOYBN, I1MLV5_SOYBN, I1N751_SOYBN, I1N8V7_SOYBN, K7K3Q0_SOYBN, K7K747_SOYBN, K7KB09_SOYBN, K7L777_SOYBN, K7L8R2_SOYBN, K7LDY3_SOYBN, K7LL58_SOYBN, K7M3Z2_SOYBN, K7MDZ2_SOYBN, K7MY69_SOYBN -> Isopenicillin N synthase-like, Fe(2+) 2OG dioxygenase domain
A0A0R0FCP5, A0A0R0FDC9, A0A0R0FWJ8, A0A0R0HJV6, A0A0R0I8H8, A0A0R0IFA7, A0A0R0ITV2, LOC100813145, A0A0R0J5F9, LOC100782970, A0A0R0KLG9, LOC100816981, LOC100789278, C6TMF5_SOYBN, I1JEX8_SOYBN, I1JUH4_SOYBN, I1JUH5_SOYBN, I1K8Z3_SOYBN, I1KAR7_SOYBN, I1KRG9_SOYBN, I1KVA2_SOYBN, I1L7I9_SOYBN, I1LLL6_SOYBN, I1MLV5_SOYBN, I1N751_SOYBN, I1N8V7_SOYBN, K7K3Q0_SOYBN, K7K747_SOYBN, K7KB09_SOYBN, K7L777_SOYBN, K7L8R2_SOYBN, K7LDY3_SOYBN, K7LL58_SOYBN, K7M3Z2_SOYBN, K7MDZ2_SOYBN, K7MY69_SOYBN -> Isopenicillin N synthase-like, Fe(2+) 2OG dioxygenase domain
A0A0R0FNS1, EIF6, A0A0R0HV63, A0A0R0IF42, C6SWN6_SOYBN, C6TEF1_SOYBN, C6TJM4_SOYBN, C6TNW3_SOYBN, I1JLC4_SOYBN, I1L3P5_SOYBN, I1LRL9_SOYBN, I1M487_SOYBN, EIF6-2, I1MWG7_SOYBN, I1MWH0_SOYBN, I1NIE5_SOYBN, EIF6-3, K7M771_SOYBN, K7MKJ8_SOYBN, K7MPV2_SOYBN -> Mixed, incl. Translation initiation factor 6, and SBDS protein, C-terminal domain
A0A0R0FCP5, A0A0R0HJV6, A0A0R0IFA7, A0A0R0J5F9, A0A0R0KLG9, I1JUH4_SOYBN, I1JUH5_SOYBN, I1KVA2_SOYBN, I1L7I9_SOYBN, I1LLL6_SOYBN, K7K3Q0_SOYBN, K7K747_SOYBN, K7L777_SOYBN, K7LDY3_SOYBN, K7LL58_SOYBN, K7M3Z2_SOYBN, K7MY69_SOYBN -> Gibberellin 20-oxidase activity, and Non-haem dioxygenase in morphine synthesis N-terminal
A0A0R0FCP5, A0A0R0HJV6, A0A0R0IFA7, A0A0R0J5F9, A0A0R0KLG9, I1JUH4_SOYBN, I1JUH5_SOYBN, I1LLL6_SOYBN, K7L777_SOYBN, K7LDY3_SOYBN, K7LL58_SOYBN, K7M3Z2_SOYBN -> Mixed, incl. Gibberellin 20-oxidase activity, and C-20 gibberellin 2-beta-dioxygenase activity
A0A0R0HJV6, A0A0R0IFA7, A0A0R0KLG9, I1JUH4_SOYBN, I1LLL6_SOYBN, K7M3Z2_SOYBN -> Mixed, incl. Gibberellin 20-oxidase activity, and C-20 gibberellin 2-beta-dioxygenase activity
A0A0R0FCP5, A0A0R0J5F9, I1JUH5_SOYBN, K7L777_SOYBN, K7LDY3_SOYBN -> Isopenicillin N synthase-like, Fe(2+) 2OG dioxygenase domain
EIF6, A0A0R0HV63, C6TEF1_SOYBN, C6TJM4_SOYBN, C6TNW3_SOYBN, I1L3P5_SOYBN, I1M487_SOYBN, EIF6-2, I1MWH0_SOYBN, I1NIE5_SOYBN, K7M771_SOYBN, K7MPV2_SOYBN -> Mixed, incl. Translation initiation factor 6, and SBDS protein, C-terminal domain
